MapMan bin: Photosynthesis > photophosphorylation > photosystem II > LHC-II complex > component LHCb1/2/3
Species: Saccharum spontaneum
Database: MapMan bin assignment (PLAZA 5.0)
Identifier: 1.1.1.1.1
Parent bin: Photosynthesis > photophosphorylation > photosystem II > LHC-II complex

Genes assigned to this bin (15):
- Sspon.03G0032740-1B
- Sspon.03G0032740-3D
- Sspon.01G0022760-1A
- Sspon.03G0032740-2C
- Sspon.02G0035050-1B
- Sspon.02G0035050-2D
- Sspon.01G0022760-4D
- Sspon.07G0002040-2B
- Sspon.02G0036200-1B
- Sspon.01G0022760-3C
- Sspon.02G0036200-2D
- Sspon.07G0002040-4D
- Sspon.01G0022760-2B
- Sspon.07G0002040-1A
- Sspon.07G0002040-3C
